One subsystem of EMBL GEMs Acidovorax radicis N35, a genome-scale metabolic model of Acidovorax radicis N35: 18 reactions and 11 genes.
The model file names no subsystems; reactions are grouped by the subsystem or pathway that their identifiers have in BiGG, VMH, KEGG or MetaCyc, so a group may be only a fragment of its pathway.

reaction | equation | compartment | EC | gene rule | PMID
4-Coumarate:Coa Ligase (AMP-Forming) | ATP + CoA + Trans 4 Hydroxycinnamate => AMP + Diphosphate + P coumaroyl CoA C30H38N7O18P3S1 | cytosol | 6.2.1.12 | WP_010466904.1 | -
Enoyl CoA hydratasealdolase | H2O + P coumaroyl CoA C30H38N7O18P3S1 => Acetyl-CoA + 4-Hydroxybenzaldehyde | cytosol | - | - | -
4 hydroxybenzoate NADPHoxygen oxidoreductase  3 hydroxylating | 4-Hydroxybenzoate + H+ + NADPH + O2 => H2O + NADP+ + 3,4-Dihydroxybenzoate | cytosol | 1.14.13.33 | WP_010459540.1 | -
Protocatechuate 3 4 dioxygenase | O2 + 3,4-Dihydroxybenzoate => 2 H+ + Cis,cis-Butadiene-1,2,4-tricarboxylate | cytosol | 1.13.11.3 | - | -
MUCCY kt | H+ + Cis,cis-Butadiene-1,2,4-tricarboxylate => 4-Carboxymuconolactone | cytosol | 5.5.1.2 | WP_010460821.1 | -
4CMLCL kt | H+ + 4-Carboxymuconolactone => CO2 + 5-Oxo-4,5-dihydrofuran-2-acetate | cytosol | 4.1.1.44 | WP_010465441.1 | -
3-oxoadipate enol-lactone hydrolase | H2O + 5-Oxo-4,5-dihydrofuran-2-acetate => H+ + 3-Oxoadipate | cytosol | 3.1.1.24 | - | -
3-oxoadipate CoA-transferase | Succinyl-CoA + 3-Oxoadipate => 3-Oxoadipyl-CoA + Succinate | cytosol | 2.8.3.6 | WP_010459386.1 and WP_035197729.1 | -
Feruloyl coenzyme A synthetase  AMP forming | ATP + CoA + 3,4-Dihydroxy-trans-cinnamate => AMP + Diphosphate + Caffeoyl-CoA | cytosol | 6.2.1.12 | WP_010466904.1 | -
Enoyl CoA hydratasealdolase | H2O + Caffeoyl-CoA => Acetyl-CoA + 3,4-dihydroxybenzaldehyde | cytosol | - | - | -
VNDH 3 | H2O + NAD+ + 3,4-dihydroxybenzaldehyde => 2 H+ + NADH + 3,4-Dihydroxybenzoate | cytosol | - | WP_010460048.1 | -
Coniferyl alcohol dehydrogenase | NAD+ + Coniferol => H+ + NADH + Coniferyl aldehyde | cytosol | - | - | -
Coniferyl aldehyde dehydrogenase | H2O + NAD+ + Coniferyl aldehyde => 2 H+ + NADH + Ferulate | cytosol | 1.2.1.68 | WP_010463887.1 | -
Feruloyl coenzyme A synthetase  AMP forming | ATP + CoA + Ferulate => AMP + Diphosphate + Feruloyl-CoA | cytosol | 6.2.1.34 | WP_010466904.1 | -
Enoyl coa hydratasealdolase | H2O + Feruloyl-CoA => Acetyl-CoA + Vanillin | cytosol | 4.1.2.41 | - | -
VanillinNAD oxidoreductase | H2O + NAD+ + Vanillin => 2 H+ + NADH + Vanillate | cytosol | 1.2.1.67 | WP_010460048.1 | -
Vanillateoxygen oxidoreductase  demethylating | H+ + NADH + O2 + Vanillate => Formaldehyde + H2O + NAD+ + 3,4-Dihydroxybenzoate | cytosol | 1.14.13.82 | WP_010464367.1 and WP_010464368.1 | -
Dehydroshikimate dehydratase | 3-Dehydroshikimate => H2O + 3,4-Dihydroxybenzoate | cytosol | 4.2.1.118 | WP_010464566.1 | -

Genes: WP_010459386.1, WP_035197729.1, WP_010466904.1, WP_010465441.1, WP_010459540.1, WP_010463887.1, WP_010464566.1, WP_010460821.1, WP_010460048.1, WP_010464367.1, WP_010464368.1

Subsystem: Aromatic Compounds Degradation, B Ketoadipate pathway